Phenylalanine metabolism in Vibrio mimicus VM603
Subsystem of AGORA2 Vibrio mimicus VM603, a genome-scale metabolic model of Vibrio mimicus VM603, version 2.01. It holds 19 reactions and 30 genes.

reaction | equation | compartment | EC | gene rule | PMID
L-Arogenate hydro-lyase | L-Arogenate + proton -> Carbon dioxide + Water + L-phenylalanine | cytosol | 4.2.1.51 | 671074.4.11_14.peg | -
L-Phenylalanine,tetrahydrobiopterin:oxygen oxidoreductase | O2 + L-phenylalanine + 5,6,7,8-tetrahydrobiopterin -> 6,7-dihydrobiopterin + Water + L-tyrosine | cytosol | 1.14.16.1 | VMB_RS00055 | -
Phenylalanine Transaminase | 2-Oxoglutarate + L-phenylalanine <-> L-glutamate + keto-phenylpyruvate | cytosol | 2.6.1.1, 2.6.1.42, 2.6.1.5, 2.6.1.57, 2.6.1.58, 2.6.1.9 | 671074.4.1102_21.peg or 671074.4.2610_20.peg or 671074.4.3102_21.peg or 671074.4.3867_21.peg or 671074.4.801_21.peg | -
3,4-Dihydroxy-L-phenylalanine:2-oxoglutarate aminotransferase | 2 L-dopa + 2 2-Oxoglutarate <-> 2 3-(4-hydroxyphenyl)pyruvate + 2 L-glutamate + O2 | cytosol | - | serC [WP_000400860.1] | -
Phenylpyruvate:Oxygen Oxidoreductase (Hydroxylating, Decarboxylating) | O2 + keto-phenylpyruvate -> 2-Hydroxyphenylacetate + Carbon dioxide | cytosol | 1.13.11.27 | (VMB_RS00540 or WP_000969345.1) or (WP_000969345.1 or VMB_RS00540) | -
L-Phenylalanine, Tetrahydrobiopterin:Oxygen Oxidoreductase (4-Hydroxylating) | O2 + L-phenylalanine + 5,6,7,8-tetrahydrobiopterin -> 4a-hydroxytetrahydrobiopterin + L-tyrosine | cytosol | - | VMB_RS00055 | -
L-Phenylalanine Carboxy-Lyase | proton + L-phenylalanine -> Carbon dioxide + 2-phenylethanamine | cytosol | 4.1.1.28, 4.1.1.53 | VMB_RS09080 or WP_001003605.1 | -
L-Phenylalanine ammonia-lyase | L-phenylalanine <-> trans-Cinnamate + Ammonium | cytosol | - | WP_000902902.1 or VMB_RS05725 | -
3-deoxy-D-arabino-heptulosonate 7-phosphate synthetase | D-Erythrose 4-phosphate + Water + Phosphoenolpyruvate -> 2-Dehydro-3-deoxy-D-arabino-heptonate 7-phosphate + hydrogenphosphate | cytosol | 4.1.2.15 | (VMB_RS13435 or VMB_RS12060) and unknown genes | -
3-dehydroquinate synthase | 2-Dehydro-3-deoxy-D-arabino-heptonate 7-phosphate -> 3-Dehydroquinate + hydrogenphosphate | cytosol | 4.2.3.4 | VMB_RS08995 or WP_000439801.1 | -
3-dehydroquinate dehydratase, irreversible | 3-Dehydroquinate -> 3-Dehydroshikimate + Water | cytosol | 4.2.1.10 | VMB_RS18070 or WP_000125571.1 | -
shikimate dehydrogenase | 3-Dehydroshikimate + proton + Nicotinamide adenine dinucleotide phosphate - reduced <-> Nicotinamide adenine dinucleotide phosphate + Shikimate | cytosol | 1.1.1.25 | VMB_RS07110 or WP_000168155.1 | -
shikimate kinase | ATP + Shikimate -> ADP + proton + Shikimate 5-phosphate | cytosol | 2.7.1.71 | 671074.4.1969_1.peg | -
3-phosphoshikimate 1-carboxyvinyltransferase | Phosphoenolpyruvate + Shikimate 5-phosphate <-> 5-O-(1-Carboxyvinyl)-3-phosphoshikimate + hydrogenphosphate | cytosol | 2.5.1.19 | 671074.4.3717.peg | -
chorismate synthase | 5-O-(1-Carboxyvinyl)-3-phosphoshikimate -> chorismate + hydrogenphosphate | cytosol | 4.2.3.5 | 671074.4.2448_9.peg | -
chorismate mutase | chorismate -> Prephenate | cytosol | 5.4.99.5 | 671074.4.1013_10_23.peg or 671074.4.1021_10_13.peg | -
L-arogenate:2-oxoglutarate aminotransferase | L-Arogenate + Oxaloacetate <-> L-aspartate + Prephenate | cytosol | 2.6.1.57 | 671074.4.1102_21.peg or 671074.4.2610_20.peg or 671074.4.3102_21.peg or 671074.4.3867_21.peg or 671074.4.801_21.peg | -
prephenate dehydratase | proton + Prephenate -> Carbon dioxide + Water + keto-phenylpyruvate | cytosol | 4.2.1.51 | 671074.4.1021_10_13.peg or 671074.4.11_14.peg | -
2-oxopent-4-enoate hydratase | Water + 2-Oxopent-4-enoate -> 4-Hydroxy-2-oxopentanoate | cytosol | 4.2.1.80 | DYA86_RS15085 [WP_000018320.1] or WP_000762034.1 or VMB_RS15640 | -